Glycogen biosynthesis in Pilibacter termitis

Class: Glycan biosynthesis. Proteins placed by automatic annotation (unreviewed entries).

Member: glucose-1-phosphate adenylyltransferase (EC 2.7.7.27). Genes: glgC (SAMN02745116_01517, A0A1T4NR92)
  alpha-D-glucose 1-phosphate + ATP + H(+) = ADP-alpha-D-glucose + diphosphate [RHEA:12120]
Member: starch synthase (EC 2.4.1.21). Genes: glgA (SAMN02745116_01515, A0A1T4NR48)
  [(1->4)-alpha-D-glucosyl](n) + ADP-alpha-D-glucose = [(1->4)-alpha-D-glucosyl](n+1) + ADP + H(+) [RHEA:18189]
